CACNG7
Organism: Homo sapiens
Evidence: text mining, prediction, high-throughput screens or automatic expansion of pathway diagrams; not curated as such by hand
Identifier: P62955
Protein name: Voltage-dependent calcium channel gamma-7 subunit

Text-mined or predicted regulation:
- Transcription factors without a cited paper, each regulates transcription of CACNG7: CTCF [ENCODE-proximal, PAZAR, DoRothEA confidence D]; EGR1, SOX2, STAT1 [PAZAR, DoRothEA confidence D]; PRDM14 [HOCOMOCO, PAZAR, DoRothEA confidence C]; REST, ZNF83 [ReMap, DoRothEA confidence D]